Organism: Beta vulgaris subsp. vulgaris
Source: SugarbeetCyc enzyme list, placed on PMN pathways by enzyme name (computationally predicted pathway/genome database)

Reactions in order:
1. oxaloacetate + L-glutamate <=> L-aspartate + 2-oxoglutarate (EC 2.6.1.1)
   enzyme: aspartate transaminase, encoded by BV8_196670_EZCS, BV9_209080_AEYZ, BV4_079300_HAGT, BV2_031080_TWKF, BV2_031370_SAZJ, BV2_032440_USXJ, BV2_047390_YGZE, BV2_047840_CPPX, BV5_112700_ZJCM, BV_031220_UPRC, BV5_126250_CAZA, BV6_144690_XQXC

Genes (12): BV8_196670_EZCS, BV9_209080_AEYZ, BV4_079300_HAGT, BV2_031080_TWKF, BV2_031370_SAZJ, BV2_032440_USXJ, BV2_047390_YGZE, BV2_047840_CPPX, BV5_112700_ZJCM, BV_031220_UPRC, BV5_126250_CAZA, BV6_144690_XQXC

The pathway described above is: L-aspartate biosynthesis

Identifier: ASPARTATESYN-PWY
Synonyms: L-aspartate biosynthesis and degradation
Pathway class: L-aspartate Biosynthesis
Part of: superpathway of L-threonine biosynthesis; superpathway of L-isoleucine biosynthesis I
Linked pathways: L-aspartate -> L-homoserine biosynthesis -> NAD de novo biosynthesis I (from aspartate) -> Amino Acid Biosynthesis -> phosphopantothenate biosynthesis I; oxaloacetate -> TCA cycle I (prokaryotic)
Evidence in the reference record: experimental

Summary (from the reference record of this pathway):
In addition to be a building block for protein synthesis, aspartate, along with glutamate, glutamine, and asparagine are used to transport nitrogen through out the plant, and they represent 70% total free amino acids in Arabidopsis. Nitrogen is first assimilated from the soil into glutamine and glutamate via glutamine synthetase and glutamate synthase, and later into aspartate and asparagine via aspartate aminotransferase and asparagine synthetase. There are six genes in Arabidopsis that encode aspartate aminotransferase, two for the cytosolic isoform (ASP2 and ASP4), two (ASP5 and AtAAT) for the chloroplast, one (ASP1) for mitochondrial, and one (ASP3) for peroxisomal. ASP2 encodes the major cytosolic isoform. It is responsible for synthesizing the bulk of aspartate in the light, which supplies the precursor for asparagine synthesis in the dark[PMID 12068109]. The chloroplast, mitochondrial and peroxisomal isoforms, along with malate dehydrogenase, are predicted to be involved in shuttling reducing powers (NADH) between subcellular compartments via the malate-aspartate shuttle[PMID 16623902].
